Glutathione metabolism in Psilopogon haemacephalus

Class: Sulfur metabolism. Proteins placed by automatic annotation (unreviewed entries).

Member: glutathione gamma-glutamate hydrolase (EC 3.4.19.13); gamma-glutamyltransferase (EC 2.3.2.2). Genes: Ggt1 (PSIHAE_R05994, A0A7K9BMA8)
  glutathione + H2O = L-cysteinylglycine + L-glutamate [RHEA:28807]
  an N-terminal (5-L-glutamyl)-[peptide] + an alpha-amino acid = 5-L-glutamyl amino acid + an N-terminal L-alpha-aminoacyl-[peptide] [RHEA:23904]
  an S-substituted glutathione + H2O = an S-substituted L-cysteinylglycine + L-glutamate [RHEA:59468]
